Organism: Granulosicoccus antarcticus IMCC3135. Proteins placed by automatic annotation (unreviewed entries).

Sub-pathway: (S)-malate from isocitrate
Step 2 of 2: malate synthase (EC 2.3.3.9). Genes: glcB_3 (IMCC3135_23135, A0A2Z2NT68)
  glyoxylate + acetyl-CoA + H2O = (S)-malate + CoA + H(+) [RHEA:18181]

Pathway: glyoxylate cycle (carbohydrate metabolism) in Granulosicoccus antarcticus IMCC3135.
